Organism: Boechera stricta
Source: PlantRegMap
Method: promoter scan with the factor's binding motif, no further support

Genes with the motif in their promoter (134):
Bostr.23794s0035, Bostr.10064s0057, Bostr.0597s0159, Bostr.7867s1167, Bostr.9345s0001, Bostr.6864s0213, Bostr.7200s0119, Bostr.7867s0222, Bostr.3148s0254, Bostr.1040s0045, Bostr.5022s0105, Bostr.26833s0217, Bostr.22252s0123, Bostr.7128s0416, Bostr.2902s0113, Bostr.26833s0359, Bostr.7867s0951, Bostr.5763s0074, Bostr.6864s0221, Bostr.22252s0165, Bostr.2902s0285, Bostr.13671s0151, Bostr.26959s0300, Bostr.29223s0123, Bostr.24513s0080,
Bostr.26833s0580, Bostr.13129s0077, Bostr.6251s0037, Bostr.25993s0576, Bostr.8819s0180, Bostr.25993s0570, Bostr.8169s0056, Bostr.6251s0039, Bostr.26326s0109, Bostr.15774s0291, Bostr.3148s0111, Bostr.7867s0603, Bostr.26527s0007, Bostr.13129s0012, Bostr.7305s0048, Bostr.0597s0090, Bostr.26675s0436, Bostr.15697s0246, Bostr.3288s0108, Bostr.13671s0386, Bostr.5224s0017, Bostr.0568s0383, Bostr.0568s0382, Bostr.2902s0286, Bostr.13175s0086,
Bostr.0556s0257, Bostr.7128s0187, Bostr.12659s0068, Bostr.2983s0103, Bostr.7903s0034, Bostr.5763s0027, Bostr.22157s0151, Bostr.19424s1086, Bostr.30275s0095, Bostr.10199s0131, Bostr.20129s0540, Bostr.13175s0108, Bostr.7200s0027, Bostr.15654s0036, Bostr.7867s1250, Bostr.5022s0002, Bostr.7128s0262, Bostr.26833s0318, Bostr.19424s0374, Bostr.2902s0288, Bostr.2978s0001, Bostr.29044s0036, Bostr.13129s0155, Bostr.10273s0459, Bostr.13671s0101,
Bostr.0556s0315, Bostr.8169s0057, Bostr.14282s0001, Bostr.7128s0466, Bostr.28625s0209, Bostr.13208s0053, Bostr.13129s0242, Bostr.13671s0331, Bostr.23794s0715, Bostr.22252s0230, Bostr.29044s0023, Bostr.29827s0142, Bostr.0556s0200, Bostr.12659s0085, Bostr.0124s0105, Bostr.22157s0061, Bostr.0597s0198, Bostr.25993s0464, Bostr.30275s0227, Bostr.30275s0187, Bostr.13671s0222, Bostr.26326s0034, Bostr.0568s0008, Bostr.13129s0228, Bostr.6864s0195,
Bostr.12645s0016, Bostr.13129s0053, Bostr.13175s0107, Bostr.25993s0596, Bostr.1460s0214, Bostr.2570s0234, Bostr.15774s0085, Bostr.0556s0104, Bostr.25849s0031, Bostr.7867s0861, Bostr.19424s0531, Bostr.19424s0324, Bostr.3288s0093, Bostr.0556s0081, Bostr.0556s0610, Bostr.2983s0057, Bostr.13175s0050, Bostr.0597s0202, Bostr.25463s0286, Bostr.15774s0060, Bostr.30720s0001, Bostr.2902s0287, Bostr.7903s0081, Bostr.2570s0143, Bostr.5022s0014,
Bostr.7903s0004, Bostr.0124s0001, Bostr.15697s0247, Bostr.15697s0181, Bostr.15697s0197, Bostr.13129s0026, Bostr.29223s0131, Bostr.3279s0026, Bostr.13129s0410

Regulon: Bostr.26833s0050 targets
